Pathway: Carotenoid biosynthesis - Serpentinimonas raichei
KEGG pathway cbaa00906
Organism: Serpentinimonas raichei (Prokaryotes > Bacteria > Betaproteobacteria > Serpentinimonas)
Genes are placed on KEGG's reference pathway by orthology. The organism may not use every step.
Class: Metabolism > Metabolism of terpenoids and polyketides

Reactions:
* Geranylgeranyl diphosphate => Prephytoene diphosphate. 2 Geranylgeranyl diphosphate <=> Diphosphate + Prephytoene diphosphate (R02065, EC 2.5.1.32). Catalysed by 15-cis-phytoene synthase: SRAA_0596.
* Prephytoene diphosphate => 15-cis-Phytoene. Prephytoene diphosphate <=> Diphosphate + 15-cis-Phytoene (R04218, EC 2.5.1.32). Catalysed by 15-cis-phytoene synthase: SRAA_0596.
* Prephytoene diphosphate => 15-cis-Phytoene. Prephytoene diphosphate <=> all-trans-Phytoene + Diphosphate (R07270, EC 2.5.1.32). Catalysed by 15-cis-phytoene synthase: SRAA_0596.
